A KEGG organism pathway
Organism: Euwallacea fornicatus (polyphagous shot-hole borer) (Eukaryotes > Animals > Insects > Coleoptera)
Projected from a reference pathway through KEGG orthologs, so not all of it need apply to this organism.
Only part of this genome's gene assignments is listed here.

## Interactions and regulation (reference wiring, genes placed by orthology)
Rab5 binds Pi3K59F.
The complex of Dhc64C group (Dhc64C, btv, sw, Dlic) + Rab7 binds the complex of 136339304 [TUBA] group (136339304 [TUBA], 136340021 [TUBA], 136346043 [TUBA], 136346904 [TUBA], 136350839 [TUBA]) + betaTub60D/136341001 [TUBB]/136344669 [TUBB].
136339304 [TUBA] group binds betaTub60D/136341001 [TUBB]/136344669 [TUBB].

## Genes
Pi3K59F (136343476): phosphatidylinositol 3-kinase [K00914; EC 2.7.1.137]
fab1 (136348365): 1-phosphatidylinositol-3-phosphate 5-kinase [K00921; EC 2.7.1.150]
Pi3K92E (136343286): phosphatidylinositol-4,5-bisphosphate 3-kinase catalytic subunit alpha/beta/delta [K00922; EC 2.7.1.153]
Alp12 (136340031): alkaline phosphatase isoform X1 [K01077; EC 3.1.3.1]
136340057: membrane-bound alkaline phosphatase-like [K01077; EC 3.1.3.1]
136344628: cathepsin B-like [K01363; EC 3.4.22.1]
136345766: cathepsin B-like [K01363; EC 3.4.22.1]
CtsB (136346158): cathepsin B isoform X1 [K01363; EC 3.4.22.1]
136346428: digestive cysteine proteinase 1-like [K01365; EC 3.4.22.15]
136349051: cathepsin S [K01368; EC 3.4.22.27]
136340596: dynamin 1/3 [K01528; EC 3.6.5.5]
shi (136349082): dynamin 1/3 [K01528; EC 3.6.5.5]
VhaSFD (136340255): V-type H+-transporting ATPase subunit H [K02144]
136345976: V-type H+-transporting ATPase subunit A [K02145; EC 7.1.2.2]
VhaAC39-1 (136346110): V-type H+-transporting ATPase subunit d [K02146]
Vha55 (136343204): V-type H+-transporting ATPase subunit B [K02147]
Vha44 (136348095): V-type H+-transporting ATPase subunit C [K02148]
136340741: V-type H+-transporting ATPase subunit D [K02149]
Vha26 (136339355): V-type H+-transporting ATPase subunit E [K02150]
Vha14-1 (136341924): V-type H+-transporting ATPase subunit F [K02151]
136345952: V-type H+-transporting ATPase subunit F [K02151]
136341903: V-type proton ATPase subunit G-like [K02152]
136341170: V-type H+-transporting ATPase subunit e [K02153]
Vha100-1 (136339759): V-type H+-transporting ATPase subunit a [K02154]
136342856: V-type H+-transporting ATPase subunit a [K02154]
Vha100-2 (136343508): V-type H+-transporting ATPase subunit a [K02154]
Vha16-1 (136340798): V-type H+-transporting ATPase 16kDa proteolipid subunit [K02155]
136346994: V-type H+-transporting ATPase 16kDa proteolipid subunit [K02155]
Pi3K21B (136350376): phosphoinositide-3-kinase regulatory subunit alpha/beta/delta [K02649]
VhaPPA1-1 (136344491): V-type H+-transporting ATPase 21kDa proteolipid subunit [K03661]
Atp6v0b (136344775): V-type H+-transporting ATPase 21kDa proteolipid subunit [K03661]
136349057: V-type H+-transporting ATPase S1 subunit [K03662]
VhaAC45 (136350342): V-type H+-transporting ATPase S1 subunit [K03662]
Mtl (136346423): ras-related C3 botulinum toxin substrate 1 [K04392]
DCTN1-p150 (136343852): (RefSeq) LOW QUALITY PROTEIN: dynactin subunit 1 [K04648]
Tsp (136345557): thrombospondin 2/3/4/5 [K04659]
136340261: actin-5C-like [K05692]
136340262: actin-5C [K05692]
136341003: actin, muscle [K05692]
136346230: actin, muscle-like [K05692]
mys (136340115): integrin beta 1 [K05719]
136342760: CD63 antigen-like [K06497]
136346399: 23 kDa integral membrane protein-like isoform X1 [K06497]
136347265: 23 kDa integral membrane protein-like [K06497]
136347813: CD63 antigen-like [K06497]
136342267: lysosomal-associated membrane protein 1/2 [K06528]
136343031: protein transport protein SEC61 subunit gamma and related proteins [K07342]
136339304: tubulin alpha-1 chain [K07374]
136340021: tubulin alpha-8 chain-like [K07374]
136346043: tubulin alpha-3 chain [K07374]
136346904: tubulin alpha-1 chain-like [K07374]
136350839: tubulin alpha-1 chain-like [K07374]
136341001: tubulin beta chain-like [K07375]
136344669: tubulin beta-1 chain [K07375]
betaTub60D (136344850): (RefSeq) tubulin beta-3 chain [K07375]
Rab27 (136345854): Ras-related protein Rab-27A [K07885]
Rab5 (136338921): Ras-related protein Rab-5B [K07888]
Rab7 (136347615): Ras-related protein Rab-7A [K07897; EC 3.6.5.2]
136346415: calnexin [K08054]
Calr (136348695): calreticulin [K08057]
Vps15 (136346361): phosphoinositide-3-kinase, regulatory subunit 4 [K08333; EC 2.7.11.1]
Atg6 (136349620): (RefSeq) beclin-1-like protein [K08334]
Atg12 (136343653): (RefSeq) autophagy protein 12-like isoform X1 [K08336]
Atg7 (136343127): (RefSeq) ubiquitin-like modifier-activating enzyme ATG7 [K08337]
Atg5 (136344080): (RefSeq) autophagy protein 5 [K08339]
Atg8a (136347618): (RefSeq) gamma-aminobutyric acid receptor-associated protein [K08341]
Atg4a (136341951): (RefSeq) cysteine protease ATG4B [K08342; EC 3.4.22.-]
Atg4b (136350555): (RefSeq) cysteine protease ATG4C isoform X1 [K08342; EC 3.4.22.-]
Atg3 (136348816): (RefSeq) ubiquitin-like-conjugating enzyme ATG3 [K08343]
Syx7 (136349241): syntaxin 7 [K08488]
Syx18 (136345233): syntaxin 18 [K08492]
Vamp7 (136343184): vesicle-associated membrane protein 7 [K08515]
Sec22 (136339049): vesicle transport protein SEC22 [K08517]
Sec61beta (136348876): protein transport protein SEC61 subunit beta [K09481]
136340417: cation-dependent mannose-6-phosphate receptor [K10089]
Dhc64C (136341623): (RefSeq) dynein heavy chain, cytoplasmic isoform X1 [K10413]
btv (136343915): (RefSeq) cytoplasmic dynein 2 heavy chain 1 [K10414]
sw (136347252): (RefSeq) cytoplasmic dynein 1 intermediate chain isoform X1 [K10415]
Dlic (136347487): (RefSeq) cytoplasmic dynein 1 light intermediate chain 2 [K10416]
136342394: dynein light chain 1, cytoplasmic isoform X1 [K10418]
robl (136339352): (RefSeq) dynein light chain roadblock-type 2 [K10419]
136347733: dynein light chain Tctex-type-like [K10420]
DCTN2-p50 (136342894): (RefSeq) dynactin subunit 2 [K10424]
DCTN3-p24 (136350885): (RefSeq) dynactin subunit 3 [K10425]
DCTN4-p62 (136340338): (RefSeq) dynactin subunit 4 [K10426]
DCTN5-p25 (136345857): (RefSeq) dynactin subunit 5 [K10427]
DCTN6-p27 (136341481): (RefSeq) dynactin subunit 6 [K10428]
136342541: microtubule-associated proteins 1A\/1B light chain 3C-like isoform X1 [K10435]
Sec61alpha (136347719): protein transport protein SEC61 subunit alpha [K10956]
136341194: membrane alanyl aminopeptidase-like isoform X1 [K11140; EC 3.4.11.2]
Hrs (136340403): hepatocyte growth factor-regulated tyrosine kinase substrate [K12182]
Nos (136348708): nitric-oxide synthase, brain [K13240; EC 1.14.13.39]
nSyb (136342392): vesicle-associated membrane protein 2 [K13504]
136345185: vesicle-associated membrane protein 2 [K13504]
136341340: scavenger receptor class B member 1-like isoform X1 [K13885]
136342633: scavenger receptor class B member 1-like isoform X1 [K13885]
136342651: scavenger receptor class B member 1-like [K13885]
dsb (136345176): lysosome membrane protein 2 isoform X1 [K13885]
Arp1 (136345477): (RefSeq) beta-centractin [K16575]
Arp10 (136347879): (RefSeq) actin-related protein 10 [K16576]
Atg16 (136341108): (RefSeq) autophagy-related protein 16-1 isoform X1 [K17890]
Rubicon (136344257): run domain Beclin-1 interacting and cysteine-rich containing protein [K19330]
Rabex-5 (136341670): Rab5 GDP/GTP exchange factor [K20131]
136347094: oxysterol-binding protein-related protein 1/2 [K20174]
Vps11 (136338963): vacuolar protein sorting-associated protein 11 [K20179]
Vps16A (136340507): vacuolar protein sorting-associated protein 16 [K20180]
dor (136348033): vacuolar protein sorting-associated protein 18 [K20181]
car (136342514): vacuolar protein sorting-associated protein 33A [K20182]
Vps39 (136340865): Vam6/Vps39-like protein vacuolar protein sorting-associated protein 39 [K20183]
lt (136345116): vacuolar protein sorting-associated protein 41 [K20184]
Mon1 (136348071): vacuolar fusion protein MON1 [K20195]
Uvrag (136349257): UV radiation resistance-associated gene protein [K21249]
Ccz1 (136342441): vacuolar fusion protein CCZ1, animal type [K27045]
Gapvd1 (136339782): GTPase-activating protein and VPS9 domain-containing protein 1 [K27566]

Name of this pathway: Phagosome - Euwallacea fornicatus (polyphagous shot-hole borer)
KEGG pathway efor04145
Class: Cellular Processes > Transport and catabolism
